Purine salvage in Halarchaeum sp. CBA1220

Genome GCF_003721175.2 (Euryarchaeota); 2 of 5 orthologous groups present.

- Apt, Adenine/guanine phosphoribosyltransferases (COG0503; EC 2.4.2.7): EFA46_RS00995 (WP_123075610.1, 182 aa), EFA46_RS02565 (WP_123075048.1, 237 aa), EFA46_RS04120 (WP_123074505.1, 194 aa), EFA46_RS07740 (WP_123076988.1, 188 aa)
- Hpt1, Hypoxanthine phosphoribosyltransferase (COG2236; EC  2.4.2.8;EC 2.4.2.22): EFA46_RS06230 (WP_123074126.1, 233 aa)
Not found in this genome: DeoD (COG0813), XapA (COG0005), HptA (COG0634)
